Organism: Hydrogenimonas, genome GCA_003945285.1 (Campylobacterota); 1 of 26 orthologous groups of one pathway present.

- PsbV, Photosystem II cytochrome c550, PsbV (COG5738): NNO_1035 (BBG65738.1, 249 aa)
Not found in this genome: PsbA (COG5716), PsbB (COG5717), PsbC (COG5718), PsbD (COG5719), PsbE (COG5720), PsbF (COG5721), PsbH (COG5722), PsbI (COG5723), PsbJ (COG5724), PsbK (COG5725), PsbL (COG5726), PsbM (COG5727), PsbN (COG5728), PsbO (COG5729), PsbP (COG5730), PsbT (COG5731), PsbW (COG5732), PsbX (COG5733), PsbY (COG5734), PsbZ (COG5735), Psb27 (COG5736), PsbU (COG5737), PsbQ (COG5739), THF1 (COG5740), Ycf12 (COG5741)

Pathway or system: Photosystem II.
